Heme O biosynthesis in Candidatus Nitrosocosmicus franklandianus

Class: Porphyrin-containing compound metabolism. Proteins placed by automatic annotation (unreviewed entries).

Sub-pathway: heme O from protoheme
Step 1 of 1: heme o synthase (EC 2.5.1.141). Genes: ctaB (NFRAN_0445, A0A484I4U4), ctaB (NFRAN_1009, A0A484I814)
  heme b + (2E,6E)-farnesyl diphosphate + H2O = Fe(II)-heme o + diphosphate [RHEA:28070]
